Organism: Setaria italica
Source: SetariaCyc table of 20230103 (computationally predicted pathway/genome database)

Steps:
1. 2 (2E,6E)-farnesyl diphosphate + NAD(P)H + H+ <=> squalene + 2 diphosphate + NAD(P)+ (EC 2.5.1.21)
   enzyme: squalene synthase, encoded by Seita.9G047500
2. squalene + dioxygen + a reduced [NADPH-hemoprotein reductase] => (3S)-2,3-epoxy-2,3-dihydrosqualene + H2O + an oxidized [NADPH-hemoprotein reductase] (EC 1.14.14.17)
   enzyme: squalene,NADPH:oxygen oxidoreductase (2,3-epoxidizing), encoded by Seita.9G482100

Genes (2): Seita.9G047500, Seita.9G482100

This is the pathway epoxysqualene biosynthesis

Identifier: PWY-5670
Pathway class: Fatty Acid and Lipid Biosynthesis; Triterpenoid Biosynthesis
Part of: phytosterol biosynthesis (plants); plant sterol biosynthesis II
Linked pathways: (2E,6E)-farnesyl diphosphate -> trans, trans-farnesyl diphosphate biosynthesis
Evidence in the reference record: computational

Summary (from the reference record of this pathway):
squalene is a naturally occurring polyprenyl compound primarily known for its key role as an intermediate in sterol biosynthesis. The name originates from the scientific name for the shark (Squalus spp.), since shark liver oil is considered the richest source of squalene. However, squalene is abundant in many plant oils, including olive oil, palm oil, wheat-germ oil, amaranth oil, and rice bran oil. Squalene is structurally similar to β-carotene, and is produced in two steps from two molecules of (2E,6E)-farnesyl diphosphate which are joined and reduced by the enzyme squalene synthase. After its biosynthesis, squalene can be transported to other areas of the body for incorporation into tissues (in humans, about 60 percent of dietary squalene is absorbed and transported in serum to be distributed ubiquitously in different tissues, with the greatest concentration in the skin [PMID 9988781]) or it can be further metabolized by the enzyme squalene monooxygenase, generating (3S)-2,3-epoxy-2,3-dihydrosqualene. The fate of (3S)-2,3-epoxy-2,3-dihydrosqualene is different in different organisms. In animals and fungi it is substrate for lanosterol synthase, an enzyme that generates lanosterol, a main gateway for the synthesis of all other sterols in these organisms, including cholesterol (see cholesterol biosynthesis I). In plants (3S)-2,3-epoxy-2,3-dihydrosqualene is processed by cycloartenol synthase, which generates cycloartenol. This compound is then converted to many different sterol compounds (see phytosterol biosynthesis (plants)). Sterol biosynthesis by prokaryotic organisms is very rare. However, steroid precursors including lanosterol and cycloartenol were isolated from several prokaryotes, including Stigmatella aurantiaca [PMID 12519197], Nannocystis exedens, Gemmata obscuriglobus [PMID 14660793] and Methylosphaera hansonii [PMID 10802170]. In addtions, genes encoding the enzymes sqalene epoxidase and lanosterol synthase have been cloned from Methylococcus capsulatus [PMID 17928701].
